MapMan bin: Photosynthesis > photophosphorylation > photosystem II > photosynthetic acclimation > acclimation factor activities > light-responsive regulatory protein *(SEP1)
Species: Solanum tuberosum
Database: MapMan bin assignment (Mercator4 v7, UniTato)
Identifier: 1.1.1.5.4.3
Parent bin: Photosynthesis > photophosphorylation > photosystem II > photosynthetic acclimation > acclimation factor activities

Genes assigned to this bin (1):
- Soltu.DM.01G047010
